RNA polymerase in Profundibacter amoris BAR1

Genome GCF_003544895.1 (Alphaproteobacteria); 7 of 16 orthologous groups present.

- RpoA, DNA-directed RNA polymerase, alpha subunit/40 kD subunit (COG0202): BAR1_RS00690 (WP_118941239.1, 338 aa)
- RpoB, DNA-directed RNA polymerase, beta subunit/140 kD subunit (COG0085): BAR1_RS00515 (WP_118941204.1, 1378 aa)
- RpoC, DNA-directed RNA polymerase, beta' subunit/160 kD subunit (COG0086): BAR1_RS00520 (WP_118941205.1, 1420 aa)
- RpoD, DNA-directed RNA polymerase, sigma subunit (sigma70/sigma32) (COG0568): BAR1_RS04990 (WP_118941999.1, 298 aa), BAR1_RS10605 (WP_118942993.1, 659 aa)
- RpoE, DNA-directed RNA polymerase specialized sigma subunit, sigma24 family (COG1595): BAR1_RS03985 (WP_118944334.1, 169 aa), BAR1_RS09790 (WP_118942853.1, 167 aa), BAR1_RS10755 (WP_118943019.1, 195 aa), BAR1_RS15925 (WP_118944525.1, 179 aa)
- RpoN, DNA-directed RNA polymerase specialized sigma subunit, sigma54 homolog (COG1508): BAR1_RS15670 (WP_118943895.1, 442 aa)
- RpoZ, DNA-directed RNA polymerase, subunit K/omega (COG1758): BAR1_RS16315 (WP_118944012.1, 117 aa)
Not found in this genome: RpoE (COG3343), RpoEps (COG5503), RpoF (COG1460), FliA (COG1191), RPB5 (COG2012), RPB7 (COG1095), RPB9 (COG1594), RPB11 (COG1761), RPC10 (COG1996)
